Phosphotransferase system (PTS) - Allocoprobacillus halotolerans
KEGG pathway ahq02060
Organism: Allocoprobacillus halotolerans (Prokaryotes > Bacteria > other Bacillota > Allocoprobacillus)
Projected from a reference pathway through KEGG orthologs, so not all of it need apply to this organism.
Class: Environmental Information Processing > Membrane transport

Interactions and regulation (reference wiring, genes placed by orthology)
* Key: -> activation, -| inhibition, => induced expression, =| repressed expression, --- binding, -+- dissociation, ..> indirect effect, -/- lost interaction, ... state change.
* ptsP -> NMU03_04795 [ptsH]/NMU03_12260 [ptsH] (phosphorylation)
* NMU03_04795 [ptsH]/NMU03_12260 [ptsH] -> NMU03_05895 [crr]; NMU03_02660 [nagE]; NMU03_04250 [scrA]; NMU03_05840 [bglF]/NMU03_05910 [bglF]/NMU03_11830 [bglF]; the complex of NMU03_03820 [celB] group (NMU03_03820 [celB], NMU03_04330 [celB], NMU03_04425 [celB], NMU03_05085 [celB], NMU03_05160 [celB], NMU03_05645 [celB], NMU03_05685 [celB], NMU03_06385 [celB], NMU03_06790 [celB], NMU03_07205 [celB], NMU03_07965 [celB], NMU03_08010 [celB], NMU03_08540 [celB], NMU03_09700 [celB], NMU03_12465 [celB], NMU03_16130 [celB], NMU03_02140 [celB], NMU03_02180 [celB], NMU03_02740 [celB], NMU03_02770 [celB], NMU03_02865 [celB], NMU03_03020 [celB]) + NMU03_04335 [celA] group (NMU03_04335 [celA], NMU03_04400 [celA], NMU03_06145 [celA], NMU03_07320 [celA], NMU03_07675 [celA], NMU03_08120 [celA], NMU03_09090 [celA], NMU03_12495 [celA], NMU03_14310 [celA], NMU03_14660 [celA], NMU03_16085 [celA], NMU03_16825 [celA], NMU03_02060 [celA], NMU03_03105 [celA]) + NMU03_04340 [celC]/NMU03_09405 [celC]; the complex of NMU03_16000 [manZ] + NMU03_07625 [manY]/NMU03_16010 [manY] + NMU03_16020 [manXa]; the complex of NMU03_07630 [gfrD] + NMU03_07620 [gfrB] + NMU03_07615 [gfrA] (phosphorylation)
* NMU03_05895 [crr] is linked to D-Glucose 6-phosphate (relation type not given)
* The complex of NMU03_16000 [manZ] + NMU03_07625 [manY]/NMU03_16010 [manY] + NMU03_16020 [manXa] is linked to D-Mannose 6-phosphate (relation type not given)
* NMU03_02660 [nagE] is linked to N-Acetyl-D-glucosamine 6-phosphate (relation type not given)
* NMU03_05895 [crr] is linked to Maltose 6'-phosphate/D-Glucose 6-phosphate (relation type not given)
* The complex of NMU03_07630 [gfrD] + NMU03_07620 [gfrB] + NMU03_07615 [gfrA] is linked to Fructoselysine 6-phosphate/Glucoselysine-6-phosphate (relation type not given)
* NMU03_05840 [bglF]/NMU03_05910 [bglF]/NMU03_11830 [bglF] is linked to Arbutin 6-phosphate/Salicin 6-phosphate (relation type not given)
* NMU03_04250 [scrA] is linked to Sucrose 6-phosphate (relation type not given)
* NMU03_05895 [crr] is linked to Arbutin 6-phosphate/Salicin 6-phosphate/6-Phospho-beta-D-glucosyl-(1,4)-D-glucose (relation type not given)
* NMU03_05895 [crr] is linked to N-Acetylmuramic acid 6-phosphate (relation type not given)
* NMU03_05895 [crr] is linked to alpha,alpha'-Trehalose 6-phosphate (relation type not given)
* The complex of NMU03_03820 [celB] group + NMU03_04335 [celA] group + NMU03_04340 [celC]/NMU03_09405 [celC] is linked to N,N'-Diacetylchitobiose 6'-phosphate/6-Phospho-beta-D-glucosyl-(1,4)-D-glucose (relation type not given)
* NMU03_04795 [ptsH]/NMU03_12260 [ptsH] -> NMU03_06680 [fruA] (phosphorylation)
* D-Glucose is linked to NMU03_05895 [crr] (relation type not given)
* D-Mannose is linked to the complex of NMU03_16000 [manZ] + NMU03_07625 [manY]/NMU03_16010 [manY] + NMU03_16020 [manXa] (relation type not given)
* pfkB/NMU03_05845 [fruK] is linked to beta-D-Fructose 1,6-bisphosphate (relation type not given)
* N-Acetyl-D-glucosamine is linked to NMU03_02660 [nagE] (relation type not given)
* Maltose/D-Glucose is linked to NMU03_05895 [crr] (relation type not given)
* Fructoselysine/Glucoselysine is linked to the complex of NMU03_07630 [gfrD] + NMU03_07620 [gfrB] + NMU03_07615 [gfrA] (relation type not given)
* Sucrose is linked to NMU03_04250 [scrA] (relation type not given)
* Arbutin/Salicin is linked to NMU03_05840 [bglF]/NMU03_05910 [bglF]/NMU03_11830 [bglF] (relation type not given)
* Arbutin/Salicin/Cellobiose is linked to NMU03_05895 [crr] (relation type not given)
* alpha,alpha-Trehalose is linked to NMU03_05895 [crr] (relation type not given)
* N-Acetylmuramate is linked to NMU03_05895 [crr] (relation type not given)
* Cellobiose/Chitobiose is linked to the complex of NMU03_03820 [celB] group + NMU03_04335 [celA] group + NMU03_04340 [celC]/NMU03_09405 [celC] (relation type not given)

Genes
* ptsP (NMU03_15400): phosphoenolpyruvate--protein phosphotransferase [K08483; EC 2.7.3.9]
* NMU03_04795: phosphocarrier protein HPr [K02784]
* NMU03_12260: HPr family phosphocarrier protein [K02784]
* NMU03_05895: PTS glucose transporter subunit IIA [K02777; EC 2.7.1.-]
* NMU03_02660: PTS transporter subunit EIIC [K02804; EC 2.7.1.193]
* NMU03_04250: glucose PTS transporter subunit IIA [K02810; EC 2.7.1.211]
* NMU03_05840: PTS glucose transporter subunit IIA [K02757; EC 2.7.1.-]
* NMU03_05910: PTS transporter subunit EIIC [K02757; EC 2.7.1.-]
* NMU03_11830: beta-glucoside-specific PTS transporter subunit IIABC [K02757; EC 2.7.1.-]
* NMU03_04340: PTS lactose/cellobiose transporter subunit IIA [K02759; EC 2.7.1.196, 2.7.1.205]
* NMU03_09405: PTS lactose/cellobiose transporter subunit IIA [K02759; EC 2.7.1.196, 2.7.1.205]
* NMU03_04335: PTS sugar transporter subunit IIB [K02760; EC 2.7.1.196, 2.7.1.205]
* NMU03_04400: PTS sugar transporter subunit IIB [K02760; EC 2.7.1.196, 2.7.1.205]
* NMU03_06145: PTS sugar transporter subunit IIB [K02760; EC 2.7.1.196, 2.7.1.205]
* NMU03_07320: PTS sugar transporter subunit IIB [K02760; EC 2.7.1.196, 2.7.1.205]
* NMU03_07675: PTS sugar transporter subunit IIB [K02760; EC 2.7.1.196, 2.7.1.205]
* NMU03_08120: hypothetical protein [K02760; EC 2.7.1.196, 2.7.1.205]
* NMU03_09090: PTS sugar transporter subunit IIB [K02760; EC 2.7.1.196, 2.7.1.205]
* NMU03_12495: hypothetical protein [K02760; EC 2.7.1.196, 2.7.1.205]
* NMU03_14310: PTS sugar transporter subunit IIB [K02760; EC 2.7.1.196, 2.7.1.205]
* NMU03_14660: PTS sugar transporter subunit IIB [K02760; EC 2.7.1.196, 2.7.1.205]
* NMU03_16085: PTS sugar transporter subunit IIB [K02760; EC 2.7.1.196, 2.7.1.205]
* NMU03_16825: PTS sugar transporter subunit IIB [K02760; EC 2.7.1.196, 2.7.1.205]
* NMU03_02060: PTS sugar transporter subunit IIB [K02760; EC 2.7.1.196, 2.7.1.205]
* NMU03_03105: hypothetical protein [K02760; EC 2.7.1.196, 2.7.1.205]
* NMU03_03820: PTS transporter subunit EIIC [K02761]
* NMU03_04330: PTS transporter subunit EIIC [K02761]
* NMU03_04425: PTS transporter subunit EIIC [K02761]
* NMU03_05085: PTS transporter subunit EIIC [K02761]
* NMU03_05160: PTS transporter subunit EIIC [K02761]
* NMU03_05645: PTS transporter subunit EIIC [K02761]
* NMU03_05685: PTS transporter subunit EIIC [K02761]
* NMU03_06385: PTS transporter subunit EIIC [K02761]
* NMU03_06790: PTS transporter subunit EIIC [K02761]
* NMU03_07205: PTS transporter subunit EIIC [K02761]
* NMU03_07965: PTS transporter subunit EIIC [K02761]
* NMU03_08010: PTS transporter subunit EIIC [K02761]
* NMU03_08540: PTS transporter subunit EIIC [K02761]
* NMU03_09700: PTS transporter subunit EIIC [K02761]
* NMU03_12465: PTS transporter subunit EIIC [K02761]
* NMU03_16130: PTS transporter subunit EIIC [K02761]
* NMU03_02140: PTS transporter subunit EIIC [K02761]
* NMU03_02180: PTS transporter subunit EIIC [K02761]
* NMU03_02740: PTS transporter subunit EIIC [K02761]
* NMU03_02770: PTS transporter subunit EIIC [K02761]
* NMU03_02865: PTS transporter subunit EIIC [K02761]
* NMU03_03020: PTS transporter subunit EIIC [K02761]
* NMU03_16020: hypothetical protein [K02793; EC 2.7.1.191]
* NMU03_07625: PTS sugar transporter subunit IIC [K02795]
* NMU03_16010: PTS sugar transporter subunit IIC [K02795]
* NMU03_16000: PTS system mannose/fructose/sorbose family transporter subunit IID [K02796]
* NMU03_07615: hypothetical protein [K19506; EC 2.7.1.-]
* NMU03_07620: PTS sugar transporter subunit IIB [K19507; EC 2.7.1.-]
* NMU03_07630: PTS system mannose/fructose/sorbose family transporter subunit IID [K19509]
* NMU03_06680: fructose-specific PTS transporter subunit EIIC [K02770; EC 2.7.1.202]
* NMU03_05845: 1-phosphofructokinase family hexose kinase [K00882; EC 2.7.1.56]
* pfkB (NMU03_06675): 1-phosphofructokinase [K00882; EC 2.7.1.56]
